Pathway: Purine metabolism - Pseudomonas cannabina pv. alisalensis
KEGG pathway pcab00230
Organism: Pseudomonas cannabina pv. alisalensis (Prokaryotes > Bacteria > other Gammaproteobacteria > Pseudomonas)
Derived from the reference map by orthology, which does not show that the pathway is active here.
Class: Metabolism > Nucleotide metabolism

De novo purine biosynthesis, PRPP + glutamine => IMP (module M00048, complete in this genome):
(1) 5-Phospho-alpha-D-ribose 1-diphosphate + L-Glutamine => 5-Phosphoribosylamine. 5-Phosphoribosylamine + Diphosphate + L-Glutamate <=> L-Glutamine + 5-Phospho-alpha-D-ribose 1-diphosphate + H2O (R01072, EC 2.4.2.14). Catalysed by amidophosphoribosyltransferase: purF (JGS08_09105).
(2) 5-Phosphoribosylamine => 5'-Phosphoribosylglycinamide. ATP + 5-Phosphoribosylamine + Glycine <=> ADP + Orthophosphate + 5'-Phosphoribosylglycinamide (R04144, EC 6.3.4.13). Catalysed by phosphoribosylamine---glycine ligase: purD (JGS08_23245).
(3) 5'-Phosphoribosylglycinamide => 5'-Phosphoribosyl-N-formylglycinamide. 10-Formyltetrahydrofolate + 5'-Phosphoribosylglycinamide <=> Tetrahydrofolate + 5'-Phosphoribosyl-N-formylglycinamide (R04325, EC 2.1.2.2). Catalysed by phosphoribosylglycinamide formyltransferase 1: purN (JGS08_06300). Alternatively: Formate + ATP + 5'-Phosphoribosylglycinamide <=> ADP + Orthophosphate + 5'-Phosphoribosyl-N-formylglycinamide (R06974, EC 6.3.1.21). Catalysed by phosphoribosylglycinamide formyltransferase 2: purT (JGS08_07310).
(4) 5'-Phosphoribosyl-N-formylglycinamide => 2-(Formamido)-N1-(5'-phosphoribosyl)acetamidine. ATP + 5'-Phosphoribosyl-N-formylglycinamide + L-Glutamine + H2O <=> ADP + Orthophosphate + 2-(Formamido)-N1-(5'-phosphoribosyl)acetamidine + L-Glutamate (R04463, EC 6.3.5.3). Catalysed by phosphoribosylformylglycinamidine synthase: purL (JGS08_07270).
(5) 2-(Formamido)-N1-(5'-phosphoribosyl)acetamidine => Aminoimidazole ribotide. ATP + 2-(Formamido)-N1-(5'-phosphoribosyl)acetamidine <=> ADP + Orthophosphate + Aminoimidazole ribotide (R04208, EC 6.3.3.1). Catalysed by phosphoribosylformylglycinamidine cyclo-ligase: purM (JGS08_06305).
(6) Aminoimidazole ribotide => 5-Carboxyamino-1-(5-phospho-D-ribosyl)imidazole. ATP + Aminoimidazole ribotide + HCO3- <=> ADP + Orthophosphate + 5-Carboxyamino-1-(5-phospho-D-ribosyl)imidazole (R07404, EC 6.3.4.18). Catalysed by 5-(carboxyamino)imidazole ribonucleotide synthase: JGS08_26275.
(7) 5-Carboxyamino-1-(5-phospho-D-ribosyl)imidazole <=> 1-(5-Phospho-D-ribosyl)-5-amino-4-imidazolecarboxylate (R07405, EC 5.4.99.18). Catalysed by 5-(carboxyamino)imidazole ribonucleotide mutase: purE (JGS08_26280).
(8) 1-(5-Phospho-D-ribosyl)-5-amino-4-imidazolecarboxylate <=> 1-(5'-Phosphoribosyl)-5-amino-4-(N-succinocarboxamide)-imidazole. ATP + 1-(5-Phospho-D-ribosyl)-5-amino-4-imidazolecarboxylate + L-Aspartate <=> ADP + Orthophosphate + 1-(5'-Phosphoribosyl)-5-amino-4-(N-succinocarboxamide)-imidazole (R04591, EC 6.3.2.6). Catalysed by phosphoribosylaminoimidazole-succinocarboxamide synthase: purC (JGS08_08555).
(9) 1-(5'-Phosphoribosyl)-5-amino-4-(N-succinocarboxamide)-imidazole <=> 1-(5'-Phosphoribosyl)-5-amino-4-imidazolecarboxamide. 1-(5'-Phosphoribosyl)-5-amino-4-(N-succinocarboxamide)-imidazole <=> Fumarate + 1-(5'-Phosphoribosyl)-5-amino-4-imidazolecarboxamide (R04559, EC 4.3.2.2). Catalysed by adenylosuccinate lyase: purB (JGS08_10935).
(10) 1-(5'-Phosphoribosyl)-5-amino-4-imidazolecarboxamide => 1-(5'-Phosphoribosyl)-5-formamido-4-imidazolecarboxamide. 10-Formyltetrahydrofolate + 1-(5'-Phosphoribosyl)-5-amino-4-imidazolecarboxamide <=> Tetrahydrofolate + 1-(5'-Phosphoribosyl)-5-formamido-4-imidazolecarboxamide (R04560, EC 2.1.2.3). Catalysed by phosphoribosylaminoimidazolecarboxamide formyltransferase / IMP cyclohydrolase: purH (JGS08_23240).
(11) 1-(5'-Phosphoribosyl)-5-formamido-4-imidazolecarboxamide <=> IMP. IMP + H2O <=> 1-(5'-Phosphoribosyl)-5-formamido-4-imidazolecarboxamide (R01127, EC 3.5.4.10). Catalysed by phosphoribosylaminoimidazolecarboxamide formyltransferase / IMP cyclohydrolase: purH.

Purine degradation, xanthine => urea (module M00546, complete in this genome):
(1) Xanthine => Urate. Xanthine + NAD+ + H2O <=> Urate + NADH + H+ (R02103, EC 1.17.1.4). Catalysed by xanthine dehydrogenase YagR molybdenum-binding subunit: JGS08_03490, JGS08_14280; xanthine dehydrogenase YagS FAD-binding subunit: JGS08_03485, JGS08_14285; xanthine dehydrogenase small subunit: xdhA (JGS08_09810); xanthine dehydrogenase large subunit: xdhB (JGS08_09805); xanthine dehydrogenase YagT iron-sulfur-binding subunit: JGS08_03480, JGS08_14290.
(2) Urate => 5-Hydroxyisourate. Urate + NADH + H+ + Oxygen <=> 5-Hydroxyisourate + NAD+ + H2O (R09514, EC 1.14.13.113). Catalysed by FAD-dependent urate hydroxylase: JGS08_13485.
(3) 5-Hydroxyisourate => 5-Hydroxy-2-oxo-4-ureido-2,5-dihydro-1H-imidazole-5-carboxylate. 5-Hydroxyisourate + H2O <=> 5-Hydroxy-2-oxo-4-ureido-2,5-dihydro-1H-imidazole-5-carboxylate (R06601, EC 3.5.2.17). Catalysed by 5-hydroxyisourate hydrolase: uraH (JGS08_09785).
(4) 5-Hydroxy-2-oxo-4-ureido-2,5-dihydro-1H-imidazole-5-carboxylate => (S)-Allantoin. 5-Hydroxy-2-oxo-4-ureido-2,5-dihydro-1H-imidazole-5-carboxylate <=> (S)-Allantoin + CO2 (R06604, EC 4.1.1.97). Catalysed by 2-oxo-4-hydroxy-4-carboxy-5-ureidoimidazoline decarboxylase: uraD (JGS08_09775).
(5) (S)-Allantoin <=> Allantoate. (S)-Allantoin + H2O <=> Allantoate (R02425, EC 3.5.2.5). Catalysed by allantoinase: puuE (JGS08_09780).
(6) Allantoate <=> Urea. Allantoate + H2O <=> (S)-Ureidoglycolate + Urea (R02422, EC 3.5.3.4). Catalysed by allantoicase: alc (JGS08_09770).

Adenine ribonucleotide degradation, AMP => Urate (module M00958, complete in this genome):
(1) AMP => IMP. Reaction R00181. No gene is listed for this step.
(2) IMP => Inosine. IMP + H2O <=> Inosine + Orthophosphate (R01126, EC 3.1.3.5, 3.1.3.-). Catalysed by 5'-nucleotidase: JGS08_16495; 5'/3'-nucleotidase: surE (JGS08_07765); GMP/IMP 5'-nucleotidase: yrfG (JGS08_25820).
(3) From the substrate of step 1: AMP => Adenosine. AMP + H2O <=> Adenosine + Orthophosphate (R00183, EC 3.1.3.5). Catalysed by 5'-nucleotidase: JGS08_16495; 5'/3'-nucleotidase: surE.
(4) Adenosine => Inosine. Adenosine + H2O <=> Inosine + Ammonia (R01560, EC 3.5.4.4). Catalysed by purine-nucleoside/S-methyl-5'-thioadenosine phosphorylase / adenosine deaminase: pgeF (JGS08_03930).
(5) Inosine <=> Hypoxanthine. Inosine + Orthophosphate <=> Hypoxanthine + alpha-D-Ribose 1-phosphate (R01863, EC 2.4.2.1). Catalysed by purine-nucleoside/S-methyl-5'-thioadenosine phosphorylase / adenosine deaminase: pgeF; purine/pyrimidine-nucleoside phosphorylase: JGS08_17680.
(6) Hypoxanthine => Xanthine. Hypoxanthine + NAD+ + H2O <=> Xanthine + NADH + H+ (R01768, EC 1.17.1.4). Catalysed by xanthine dehydrogenase YagR molybdenum-binding subunit: JGS08_03490, JGS08_14280; xanthine dehydrogenase YagS FAD-binding subunit: JGS08_03485, JGS08_14285; xanthine dehydrogenase small subunit: xdhA; xanthine dehydrogenase large subunit: xdhB; xanthine dehydrogenase YagT iron-sulfur-binding subunit: JGS08_03480, JGS08_14290.
(7) Xanthine => Urate. Reaction R02103 (JGS08_03490, JGS08_14280, JGS08_03485, JGS08_14285, xdhA, xdhB, JGS08_03480, JGS08_14290), as in step 1 of module M00546.

Guanine ribonucleotide biosynthesis, IMP => GDP,GTP (module M00050, complete in this genome):
(1) IMP => Xanthosine 5'-phosphate. IMP + NAD+ + H2O <=> Xanthosine 5'-phosphate + NADH + H+ (R01130, EC 1.1.1.205). Catalysed by IMP dehydrogenase: guaB (JGS08_18505).
(2) Xanthosine 5'-phosphate => GMP. ATP + Xanthosine 5'-phosphate + Ammonia <=> AMP + Diphosphate + GMP (R01230, EC 6.3.5.2). Catalysed by GMP synthase (glutamine-hydrolysing): guaA (JGS08_18500). Alternatively: ATP + Xanthosine 5'-phosphate + L-Glutamine + H2O <=> AMP + Diphosphate + GMP + L-Glutamate (R01231, EC 6.3.5.2). Catalysed by GMP synthase (glutamine-hydrolysing): guaA.
(3) GMP <=> GDP. ATP + GMP <=> ADP + GDP (R00332, EC 2.7.4.8). Catalysed by guanylate kinase: gmk (JGS08_00180).
(4) GDP <=> GTP. ATP + GDP <=> ADP + GTP (R00330, EC 2.7.4.6). Catalysed by nucleoside-diphosphate kinase: ndk (JGS08_18595).

Adenine ribonucleotide biosynthesis, IMP => ADP,ATP (module M00049, complete in this genome):
(1) IMP => N6-(1,2-Dicarboxyethyl)-AMP. GTP + IMP + L-Aspartate <=> GDP + Orthophosphate + N6-(1,2-Dicarboxyethyl)-AMP (R01135, EC 6.3.4.4). Catalysed by adenylosuccinate synthase: JGS08_23595.
(2) N6-(1,2-Dicarboxyethyl)-AMP => AMP. N6-(1,2-Dicarboxyethyl)-AMP <=> Fumarate + AMP (R01083, EC 4.3.2.2). Catalysed by adenylosuccinate lyase: purB.
(3) AMP <=> ADP. ATP + AMP <=> 2 ADP (R00127, EC 2.7.4.3). Catalysed by adenylate kinase: adk (JGS08_07505).
(4) ADP <=> ATP. ATP + NDP <=> ADP + Nucleoside triphosphate (R00331, EC 2.7.4.6). Catalysed by nucleoside-diphosphate kinase: ndk.

Deoxyribonucleotide biosynthesis, ADP/GDP/CDP/UDP => dATP/dGTP/dCTP/dUTP (module M00053, complete in this genome):
(1) ADP => dADP. dADP + Thioredoxin disulfide + H2O <=> Thioredoxin + ADP (R02017, EC 1.17.4.1). Catalysed by ribonucleoside-diphosphate reductase alpha chain: JGS08_06155; ribonucleoside-diphosphate reductase beta chain: JGS08_06110.
(2) dADP <=> dATP. ATP + dADP <=> ADP + dATP (R01137, EC 2.7.4.6). Catalysed by nucleoside-diphosphate kinase: ndk.
(3) New starting compound: GDP => dGDP. dGDP + Thioredoxin disulfide + H2O <=> GDP + Thioredoxin (R02019, EC 1.17.4.1). Catalysed by ribonucleoside-diphosphate reductase alpha chain: JGS08_06155; ribonucleoside-diphosphate reductase beta chain: JGS08_06110.
(4) dGDP <=> dGTP. ATP + dGDP <=> ADP + dGTP (R01857, EC 2.7.4.6). Catalysed by nucleoside-diphosphate kinase: ndk.
(5) New starting compound: CDP => dCDP. dCDP + Thioredoxin disulfide + H2O <=> Thioredoxin + CDP (R02024, EC 1.17.4.1). Catalysed by ribonucleoside-diphosphate reductase alpha chain: JGS08_06155; ribonucleoside-diphosphate reductase beta chain: JGS08_06110.
(6) dCDP => dCTP. ATP + dCDP <=> ADP + dCTP (R02326, EC 2.7.4.6). Catalysed by nucleoside-diphosphate kinase: ndk.
(7) New starting compound: UDP => dUDP. dUDP + Thioredoxin disulfide + H2O <=> Thioredoxin + UDP (R02018, EC 1.17.4.1). Catalysed by ribonucleoside-diphosphate reductase alpha chain: JGS08_06155; ribonucleoside-diphosphate reductase beta chain: JGS08_06110.
(8) dUDP => dUTP. ATP + dUDP <=> ADP + dUTP (R02331, EC 2.7.4.6). Catalysed by nucleoside-diphosphate kinase: ndk.

Guanine ribonucleotide degradation, GMP => Urate (module M00959, complete in this genome):
(1) GMP => Guanosine. GMP + H2O <=> Guanosine + Orthophosphate (R01227, EC 3.1.3.5, 3.1.3.-). Catalysed by 5'-nucleotidase: JGS08_16495; 5'/3'-nucleotidase: surE; GMP/IMP 5'-nucleotidase: yrfG.
(2) Guanosine <=> Guanine. Guanosine + Orthophosphate <=> Guanine + alpha-D-Ribose 1-phosphate (R02147, EC 2.4.2.1). Catalysed by purine-nucleoside/S-methyl-5'-thioadenosine phosphorylase / adenosine deaminase: pgeF; purine/pyrimidine-nucleoside phosphorylase: JGS08_17680.
(3) Guanine => Xanthine. Guanine + H2O <=> Xanthine + Ammonia (R01676, EC 3.5.4.3). Catalysed by guanine deaminase: guaD (JGS08_09795).
(4) Xanthine => Urate. Reaction R02103 (JGS08_03490, JGS08_14280, JGS08_03485, JGS08_14285, xdhA, xdhB, JGS08_03480, JGS08_14290), as in step 1 of module M00546.

Further reactions:
D-Ribose 5-phosphate => 5-Phospho-alpha-D-ribose 1-diphosphate. ATP + D-Ribose 5-phosphate <=> AMP + 5-Phospho-alpha-D-ribose 1-diphosphate (R01049, EC 2.7.6.1). Catalysed by ribose-phosphate pyrophosphokinase: JGS08_05110.
1-(5'-Phosphoribosyl)-5-amino-4-imidazolecarboxamide <=> 5-Amino-4-imidazolecarboxyamide. 1-(5'-Phosphoribosyl)-5-amino-4-imidazolecarboxamide + Diphosphate <=> 5-Amino-4-imidazolecarboxyamide + 5-Phospho-alpha-D-ribose 1-diphosphate (R04378, EC 2.4.2.7). Catalysed by adenine phosphoribosyltransferase: JGS08_17830.
AMP => Adenine. AMP + H2O <=> Adenine + D-Ribose 5-phosphate (R00182, EC 3.2.2.4). Catalysed by AMP nucleosidase: amn (JGS08_02810); pyrimidine/purine-5'-nucleotide nucleosidase: JGS08_18205.
Adenine => Hypoxanthine. Adenine + H2O <=> Hypoxanthine + Ammonia (R01244, EC 3.5.4.2). Catalysed by adenine deaminase: JGS08_22625.
Hypoxanthine => IMP. IMP + Diphosphate <=> Hypoxanthine + 5-Phospho-alpha-D-ribose 1-diphosphate (R01132, EC 2.4.2.8). Catalysed by hypoxanthine phosphoribosyltransferase: JGS08_05245.
dAMP <=> dADP. ATP + dAMP <=> ADP + dADP (R01547, EC 2.7.4.3). Catalysed by adenylate kinase: adk.
dAMP <=> Deoxyadenosine. dAMP + H2O <=> Deoxyadenosine + Orthophosphate (R02088, EC 3.1.3.5). Catalysed by 5'-nucleotidase: JGS08_16495; 5'/3'-nucleotidase: surE.
AMP <=> Adenine. AMP + Diphosphate <=> Adenine + 5-Phospho-alpha-D-ribose 1-diphosphate (R00190, EC 2.4.2.7). Catalysed by adenine phosphoribosyltransferase: JGS08_17830.
Adenosine <=> Adenine. Adenosine + Orthophosphate <=> Adenine + alpha-D-Ribose 1-phosphate (R01561, EC 2.4.2.1). Catalysed by purine-nucleoside/S-methyl-5'-thioadenosine phosphorylase / adenosine deaminase: pgeF; purine/pyrimidine-nucleoside phosphorylase: JGS08_17680.
Xanthine => Xanthosine 5'-phosphate. Xanthosine 5'-phosphate + Diphosphate <=> Xanthine + 5-Phospho-alpha-D-ribose 1-diphosphate (R02142, EC 2.4.2.22, 2.4.2.8). Catalysed by hypoxanthine phosphoribosyltransferase: JGS08_05245; xanthine phosphoribosyltransferase: JGS08_00010.
Xanthosine 5'-phosphate => Xanthosine. Xanthosine 5'-phosphate + H2O <=> Xanthosine + Orthophosphate (R02719, EC 3.1.3.5). Catalysed by 5'-nucleotidase: JGS08_16495; 5'/3'-nucleotidase: surE.
Xanthosine <=> Xanthine. Xanthosine + Orthophosphate <=> Xanthine + alpha-D-Ribose 1-phosphate (R02297, EC 2.4.2.1). Catalysed by purine/pyrimidine-nucleoside phosphorylase: JGS08_17680.
(S)-Allantoin <=> (R)(-)-Allantoin (R03925, EC 5.1.99.3). Catalysed by allantoin racemase: JGS08_18380.
(S)-Ureidoglycolate <=> Urea + Glyoxylate. (S)-Ureidoglycolate <=> Glyoxylate + Urea (R00776, EC 4.3.2.3). Catalysed by ureidoglycolate lyase: JGS08_09765.
Urea => HCO3- + Ammonia. Urea + 2 H2O <=> HCO3- + 2 Ammonia (R13420, EC 3.5.1.5). Catalysed by urease subunit alpha: ureC (JGS08_15535), ureC (JGS08_23390); urease subunit beta: JGS08_23385; urease subunit gamma: ureA (JGS08_23370); urease subunit gamma/beta: JGS08_15530.
P1,P4-Bis(5'-adenosyl)tetraphosphate => ADP. P1,P4-Bis(5'-adenosyl)tetraphosphate + H2O <=> 2 ADP (R00125, EC 3.6.1.41). Catalysed by bis(5'-nucleosyl)-tetraphosphatase (symmetrical): JGS08_01925.
ATP => AMP. ATP + H2O <=> AMP + Diphosphate (R00087, EC 3.6.1.9). Catalysed by nucleoside triphosphate diphosphatase: mazG (JGS08_06280).
ATP => 3',5'-Cyclic AMP. ATP <=> 3',5'-Cyclic AMP + Diphosphate (R00089, EC 4.6.1.1). Catalysed by adenylate cyclase, class 1: JGS08_25385.
3',5'-Cyclic AMP => AMP. 3',5'-Cyclic AMP + H2O <=> AMP (R00191, EC 3.1.4.53). Catalysed by 3',5'-cyclic-AMP phosphodiesterase: JGS08_01690, cpdA (JGS08_23735).
Guanine => GMP. GMP + Diphosphate <=> Guanine + 5-Phospho-alpha-D-ribose 1-diphosphate (R01229, EC 2.4.2.22, 2.4.2.8). Catalysed by hypoxanthine phosphoribosyltransferase: JGS08_05245; xanthine phosphoribosyltransferase: JGS08_00010.
dGTP => dGMP. dGTP + H2O <=> dGMP + Diphosphate (R01855, EC 3.6.1.-). Catalysed by XTP/dITP diphosphohydrolase: rdgB (JGS08_24120).
dGMP <=> Deoxyguanosine. dGMP + H2O <=> Deoxyguanosine + Orthophosphate (R01968, EC 3.1.3.5). Catalysed by 5'-nucleotidase: JGS08_16495; 5'/3'-nucleotidase: surE.
dGMP <=> dGDP. ATP + dGMP <=> ADP + dGDP (R02090, EC 2.7.4.8). Catalysed by guanylate kinase: gmk.
N6-Succino-2-amino-2'-deoxyadenylate => dZMP. N6-Succino-2-amino-2'-deoxyadenylate <=> dZMP + Fumarate (R12851, EC 4.3.2.2). Catalysed by adenylosuccinate lyase: purB.
dZMP => dZDP. dZMP + ATP <=> dZDP + ADP (R12852, EC 2.7.4.8). Catalysed by guanylate kinase: gmk.
dZDP => dZTP. dZDP + ATP <=> dZTP + ADP (R12853, EC 2.7.4.6). Catalysed by nucleoside-diphosphate kinase: ndk.
dGTP => Deoxyguanosine. dGTP + H2O <=> Deoxyguanosine + Triphosphate (R01856, EC 3.1.5.1). Catalysed by dGTPase: JGS08_16280.
GTP => GMP. GTP + H2O <=> GMP + Diphosphate (R00426, EC 3.6.1.9). Catalysed by nucleoside triphosphate diphosphatase: mazG.
GTP => Guanosine 3'-diphosphate 5'-triphosphate. ATP + GTP <=> AMP + Guanosine 3'-diphosphate 5'-triphosphate (R00429, EC 2.7.6.5). Catalysed by GTP pyrophosphokinase: relA (JGS08_06275); GTP diphosphokinase / guanosine-3',5'-bis(diphosphate) 3'-diphosphatase: spoT (JGS08_00190); GTP pyrophosphokinase: JGS08_00465.
Guanosine 3'-diphosphate 5'-triphosphate <=> Guanosine 3',5'-bis(diphosphate). Guanosine 3'-diphosphate 5'-triphosphate + H2O <=> Guanosine 3',5'-bis(diphosphate) + Orthophosphate (R03409, EC 3.6.1.11, 3.6.1.40). Catalysed by exopolyphosphatase / guanosine-5'-triphosphate,3'-diphosphate pyrophosphatase: ppx (JGS08_00840).
Guanosine 3',5'-bis(diphosphate) <=> GDP. Guanosine 3',5'-bis(diphosphate) + H2O <=> GDP + Diphosphate (R00336, EC 3.1.7.2). Catalysed by GTP diphosphokinase / guanosine-3',5'-bis(diphosphate) 3'-diphosphatase: spoT.
GTP => 3',5'-Cyclic GMP. GTP <=> 3',5'-Cyclic GMP + Diphosphate (R00434, EC 4.6.1.1). Catalysed by adenylate cyclase, class 1: JGS08_25385.
IDP <=> ITP. ATP + IDP <=> ADP + ITP (R00722, EC 2.7.4.6). Catalysed by nucleoside-diphosphate kinase: ndk.
ITP => IMP. ITP + H2O <=> IMP + Diphosphate (R00720, EC 3.6.1.66). Catalysed by XTP/dITP diphosphohydrolase: rdgB; nucleoside triphosphate diphosphatase: mazG.
ADP-ribose => D-Ribose 5-phosphate. ADP-ribose + H2O <=> AMP + D-Ribose 5-phosphate (R01054, EC 3.6.1.13, 3.6.1.-). Catalysed by ADP-ribose diphosphatase: JGS08_23745; ADP compounds hydrolase: nudE (JGS08_25815).
alpha-D-Ribose 1-phosphate <=> D-Ribose 5-phosphate (R01057, EC 5.4.2.2). Catalysed by phosphoglucomutase: JGS08_12315; phosphomannomutase / phosphoglucomutase: JGS08_00140.
XTP => Xanthosine 5'-phosphate. XTP + H2O <=> Xanthosine 5'-phosphate + Diphosphate (R02720, EC 3.6.1.66). Catalysed by XTP/dITP diphosphohydrolase: rdgB.
dIDP <=> dITP. ATP + dIDP <=> ADP + dITP (R03530, EC 2.7.4.6). Catalysed by nucleoside-diphosphate kinase: ndk.
dITP => 2'-Deoxyinosine 5'-phosphate. dITP + H2O <=> 2'-Deoxyinosine 5'-phosphate + Diphosphate (R03531, EC 3.6.1.66). Catalysed by XTP/dITP diphosphohydrolase: rdgB.
3'-AMP => Adenosine. 3'-AMP + H2O <=> Adenosine + Orthophosphate (R01562, EC 3.1.3.6). Catalysed by 5'/3'-nucleotidase: surE.
Guanosine 3'-phosphate => Guanosine. Guanosine 3'-phosphate + H2O <=> Guanosine + Orthophosphate (R02148, EC 3.1.3.6). Catalysed by 5'/3'-nucleotidase: surE.
Sulfate => Adenylyl sulfate. ATP + Sulfate <=> Diphosphate + Adenylyl sulfate (R00529, EC 2.7.7.4). Catalysed by bifunctional enzyme CysN/CysC: cysN (JGS08_21605); sulfate adenylyltransferase subunit 2: cysD (JGS08_21610).
Adenylyl sulfate => 3'-Phosphoadenylyl sulfate. ATP + Adenylyl sulfate <=> ADP + 3'-Phosphoadenylyl sulfate (R00509, EC 2.7.1.25). Catalysed by bifunctional enzyme CysN/CysC: cysN.

Compounds on the reference map, across all species:
ATP; ADP; CO2; Ammonia; AMP; GDP; Glycine; DNA; GTP; RNA; Glyoxylate; 3'-Phosphoadenylyl sulfate; Adenosine 3',5'-bisphosphate; Sulfate; L-Glutamine; ITP; Urea; IDP; D-Ribose 5-phosphate; 5-Phospho-alpha-D-ribose 1-diphosphate; IMP; dATP; GMP; Adenine; Carbamoyl phosphate; dADP; Oxalate; Adenosine; Adenylyl sulfate; Guanine; Hypoxanthine; dGTP; HCO3-; Inosine; ADP-ribose; Deoxyguanosine; dAMP; dGDP; dGMP; Urate; Xanthine; Guanosine; Allantoate; Deoxyadenosine; 3',5'-Cyclic AMP; (S)-Ureidoglycolate; alpha-D-Ribose 1-phosphate; Xanthosine 5'-phosphate; XTP; Oxalureate; 3',5'-Cyclic GMP; Guanosine 3',5'-bis(diphosphate); P1,P4-Bis(5'-adenosyl)tetraphosphate; P1,P4-Bis(5'-guanosyl) tetraphosphate; dIDP; dITP; 3'-AMP; Oxamate; Xanthosine; (S)-Ureidoglycine; (R)(-)-Allantoin; (S)-Allantoin; 2',3'-Cyclic AMP; N-Formiminoglycine; 5-Phosphoribosylamine; Aminoimidazole ribotide; Adenosine tetraphosphate; Inosine 5'-tetraphosphate; N6-(1,2-Dicarboxyethyl)-AMP; 5'-Phosphoribosylglycinamide; 5-Amino-4-imidazolecarboxyamide; 5'-Phosphoribosyl-N-formylglycinamide; P1,P4-Bis(5'-xanthosyl) tetraphosphate; Guanosine 3'-diphosphate 5'-triphosphate; 2-(Formamido)-N1-(5'-phosphoribosyl)acetamidine; 1-(5'-Phosphoribosyl)-5-amino-4-imidazolecarboxamide; 1-(5'-Phosphoribosyl)-5-formamido-4-imidazolecarboxamide; 1-(5-Phospho-D-ribosyl)-5-amino-4-imidazolecarboxylate; 1-(5'-Phosphoribosyl)-5-amino-4-(N-succinocarboxamide)-imidazole; 5-Aminoimidazole; Deoxyinosine; Urate-3-ribonucleoside; 5-Ureido-4-imidazole carboxylate; 5-Amino-4-imidazole carboxylate; Acetyl adenylate; Guanosine 3'-phosphate; 2',3'-Cyclic GMP; Imidazolone; 2'-Deoxyinosine 5'-phosphate; P1,P3-Bis(5'-adenosyl) triphosphate; 5'-Benzoylphosphoadenosine; 5'-Butyrylphosphoinosine; 5-Hydroxyisourate; 5-Hydroxy-2-oxo-4-ureido-2,5-dihydro-1H-imidazole-5-carboxylate; 5-Carboxyamino-1-(5-phospho-D-ribosyl)imidazole; N6-Succino-2-amino-2'-deoxyadenylate; dZMP; dZDP; dZTP; 8-Hydroxyadenine; 2,8-Dihydroxyadenine

Modules complete in this genome:
De novo purine biosynthesis, PRPP + glutamine => IMP (M00048)
Adenine ribonucleotide biosynthesis, IMP => ADP,ATP (M00049)
Guanine ribonucleotide biosynthesis, IMP => GDP,GTP (M00050)
Deoxyribonucleotide biosynthesis, ADP/GDP/CDP/UDP => dATP/dGTP/dCTP/dUTP (M00053)
PRPP biosynthesis, ribose-5P => PRPP (M00005)
Purine degradation, xanthine => urea (M00546)
Guanine ribonucleotide degradation, GMP => Urate (M00959)
Adenine ribonucleotide degradation, AMP => Urate (M00958)

Related pathways:
Pentose phosphate pathway; Arginine biosynthesis; Alanine, aspartate and glutamate metabolism; Glycine, serine and threonine metabolism; Histidine metabolism; Glyoxylate and dicarboxylate metabolism; Thiamine metabolism; Riboflavin metabolism; Folate biosynthesis
